Organism: Modestobacter muralis. Proteins placed by automatic annotation (unreviewed entries).

Member: assimilatory sulfite reductase (ferredoxin) (EC 1.8.7.1). Genes: GCU67_18305 (A0A6P0EWR7)
  hydrogen sulfide + 6 oxidized [2Fe-2S]-[ferredoxin] + 3 H2O = sulfite + 6 reduced [2Fe-2S]-[ferredoxin] + 7 H(+) [RHEA:23132]

Pathway: nitrate reduction (assimilation) (nitrogen metabolism) in Modestobacter muralis.
